# RNA processing > RNA surveillance > mRNA deadenylation-dependent decay > mRNA deadenylation > CCR4-NOT complex > component NOT4

Organism: Arabidopsis thaliana
Source: MapMan bin assignment (PLAZA 5.0)

Genes assigned to this bin (3):
- AT2G28540 (RNA binding (RRM/RBD/RNP motifs) family protein)
- AT3G45630 (RNA binding (RRM/RBD/RNP motifs) family protein)
- AT5G60170 (RNA binding (RRM/RBD/RNP motifs) family protein)

Identifier: 16.4.2.1.2.6
Parent bin: RNA processing > RNA surveillance > mRNA deadenylation-dependent decay > mRNA deadenylation > CCR4-NOT complex
